Organism: Erigeron canadensis
Source: MapMan bin assignment (PLAZA 5.0)

Genes assigned to this bin (1):
- ECA247G2135

MapMan bin: Protein translocation > endoplasmic reticulum > GET post-translational insertion system > GET4-GET5 scaffold subcomplex > GET3-recruitment component GET4
Identifier: 23.3.2.3.1
Parent bin: Protein translocation > endoplasmic reticulum > GET post-translational insertion system > GET4-GET5 scaffold subcomplex
